Leuconostoc citreum SH12

Carbohydrate-active enzymes of this genome, by CAZy family (locus or protein name [GenBank protein]).
Taxonomy ID: 33964
Lineage: cellular organisms; Bacteria; Bacillati; Bacillota; Bacilli; Lactobacillales; Lactobacillaceae; Leuconostoc
Glycoside Hydrolases (GH) in 25 proteins; GlycosylTransferases (GT) in 21 proteins; Polysaccharide Lyases (PL) in 1 proteins; Carbohydrate Esterases (CE) in 1 proteins; Carbohydrate-Binding Modules (CBM) in 4 proteins

GH1 (4): RD786_04655 [WMS77885.1]; RD786_00590 [WMS78774.1]; RD786_05010 [WMS77951.1]; RD786_05130 [WMS77974.1]
GH13 (6): RD786_06460 (GtfA) [WMS78215.1]; RD786_04675 [WMS77889.1]; RD786_01935 (GtfA) [WMS79014.1]; RD786_03540 [WMS79306.1]; RD786_07435 [WMS78393.1]; RD786_03530 [WMS79304.1]
GH25 (1): RD786_07795 [WMS78462.1]
GH32 (1): RD786_05855 [WMS78104.1]
GH43+CBM91 (1): RD786_00350 [WMS78731.1]
GH65 (3): RD786_03515 [WMS79301.1]; RD786_09225 [WMS79561.1]; RD786_07310 [WMS78374.1]
GH70 (4): RD786_00625 [WMS78780.1]; RD786_07230 [WMS78359.1]; RD786_06655 [WMS78251.1]; RD786_04090 [WMS79411.1]
GH73 (3): RD786_03490 [WMS79296.1]; RD786_02565 [WMS79126.1]; RD786_01390 [WMS78910.1]
GHnc (1): RD786_02115 [WMS79048.1]
GT2 (7): RD786_04925 [WMS77935.1]; RD786_05940 [WMS78121.1]; RD786_06635 [WMS78247.1]; RD786_05950 [WMS78123.1]; RD786_04920 [WMS77934.1]; RD786_06885 [WMS78295.1]; RD786_06900 [WMS78298.1]
GT4 (5): RD786_08850 [WMS78637.1]; RD786_02050 [WMS79035.1]; RD786_02055 [WMS79036.1]; RD786_07520 [WMS78408.1]; RD786_08480 [WMS78571.1]
GT8 (1): RD786_01275 [WMS78888.1]
GT28 (1): RD786_02835 (MurG) [WMS79176.1]
GT51 (2): RD786_03190 [WMS79240.1]; RD786_05345 [WMS78013.1]
GT111 (1): RD786_05965 [WMS78126.1]
GT113 (2): RD786_07515 [WMS78407.1]; RD786_01870 [WMS79002.1]
GT119 (2): RD786_02630 [WMS79138.1]; RD786_01035 [WMS78851.1]
PL1 (1): RD786_04995 [WMS77949.1]
CE9 (1): RD786_07190 (NagA) [WMS78353.1]
CBM50+CBM50 (2): RD786_01190 [WMS78872.1]; RD786_01200 [WMS78874.1]
CBM50+GHnc (1): RD786_08520 [WMS78578.1]